Pathway: Integrated stress response (ISR) signaling pathway - Halanaeroarchaeum sp. HSR-CO
KEGG pathway hahs04156
Organism: Halanaeroarchaeum sp. HSR-CO (Prokaryotes > Archaea > Methanobacteriota > Halanaeroarchaeum)
Derived from the reference map by orthology, which does not show that the pathway is active here.
Class: Cellular Processes > Cell growth and death

Genes:
  sui2 (HSRCO_1187): translation initiation factor 2 subunit 1 [K03237]
  gcd7 (HSRCO_2084): translation initiation factor 2 subunit 2 [K03238]
  gcd7-2 (HSRCO_2433): translation initiation factor 2 subunit 2 [K03238]
  gcd11 (HSRCO_2633): translation initiation factor 2 subunit 3 [K03242]
  gcd2-2 (HSRCO_2218): translation initiation factor eIF-2B subunit delta [K03680]
  dnaK (HSRCO_1110): molecular chaperone DnaK [K04043]
  groEL (HSRCO_0961): Chaperonin GroEL, HSP60 family [K04077; EC 5.6.1.7]
  groEL2 (HSRCO_1485): Chaperonin GroEL, HSP60 family [K04077; EC 5.6.1.7]
  groEL3 (HSRCO_2664): Chaperonin GroEL, HSP60 family [K04077; EC 5.6.1.7]
  groEL4 (HSRCO_2702): Chaperonin GroEL, HSP60 family [K04077; EC 5.6.1.7]
